Glutathione biosynthesis in Tritonibacter horizontis

Class: Sulfur metabolism. Proteins placed by automatic annotation (unreviewed entries).

Sub-pathway: glutathione from L-cysteine and L-glutamate
Step 2 of 2: glutathione synthase (EC 6.3.2.3). Genes: gshB (TRIHO_45300, A0A132BQP1)
  gamma-L-glutamyl-L-cysteine + glycine + ATP = glutathione + ADP + phosphate + H(+) [RHEA:13557]
